Organism: Lipomyces starkeyi NRRL Y-11557. Proteins placed by automatic annotation (unreviewed entries).

Sub-pathway: L-kynurenine from L-tryptophan
Step 2 of 2: arylformamidase (EC 3.5.1.9). Genes: BNA7 (LIPSTDRAFT_103097, A0A1E3QBP4)
  N-formyl-L-kynurenine + H2O = L-kynurenine + formate + H(+) [RHEA:13009]

Pathway: L-tryptophan degradation via kynurenine pathway (amino-acid degradation) in Lipomyces starkeyi NRRL Y-11557.
